Organism: Rattus norvegicus (translated from human by orthology)
Modification: dephosphorylation

Substrates and sites (the sources may list a subunit or partner of the modifying enzyme):
1. Pak1: Ser57 [SIGNOR; PMID 11864573]; Thr422 [SIGNOR; PMID 11864573]

Enzyme: Ppm1e
Protein name: Protein phosphatase 1E